Organism: Capsicum annuum
Source: MapMan bin assignment (PLAZA 5.0)

Genes assigned to this bin (3):
- CAN.G2872.1
- CAN.G812.32
- CAN.G1683.1

MapMan bin: RNA biosynthesis > RNA polymerase III-dependent transcription > TFIIIe transcription factor complex > component RPC34
Identifier: 15.4.5.2
Parent bin: RNA biosynthesis > RNA polymerase III-dependent transcription > TFIIIe transcription factor complex
